Valine, leucine and isoleucine biosynthesis in Janthinobacterium sp. B9-8
Subsystem of KBase model GCF_000969645.2, a genome-scale metabolic model of Janthinobacterium sp. B9-8. It holds 8 reactions and 6 genes.
The model file names no subsystems; reactions are grouped by the subsystem or pathway that their identifiers have in BiGG, VMH, KEGG or MetaCyc, so a group may be only a fragment of its pathway.

reaction | equation | compartment | EC | gene rule | PMID
acetyl-CoA:3-methyl-2-oxobutanoate C-acetyltransferase (thioester-hydrolysing, carboxymethyl-forming) | H2O + Acetyl-CoA + 3-Methyl-2-oxobutanoate => CoA + H+ + 2-Isopropylmalate | cytosol | 2.3.3.13, 4.1.3.12 | VN23_RS19275 | -
2-Isopropylmalate hydro-lyase | 2-Isopropylmalate <=> H2O + 2-Isopropylmaleate | cytosol | 4.2.1.33 | VN23_RS08580 or VN23_RS08590 or (VN23_RS08590 and VN23_RS08580) | -
3-Isopropylmalate hydro-lyase | 3-Isopropylmalate <=> H2O + 2-Isopropylmaleate | cytosol | 4.2.1.33 | VN23_RS08580 or VN23_RS08590 or (VN23_RS08590 and VN23_RS08580) | -
(S)-2-Aceto-2-hydroxybutanoate:NADP+ oxidoreductase (isomerizing) | 2-Aceto-2-hydroxybutanoate <=> (R)-3-Hydroxy-3-methyl-2-oxopentanoate | cytosol | 1.1.1.86, 5.4.99.3 | VN23_RS19315 | -
(R)-2,3-Dihydroxy-3-methylpentanoate:NADP+ oxidoreductase (isomerizing) | NADP + 2,3-Dihydroxy-3-methylvalerate <=> NADPH + H+ + (R)-3-Hydroxy-3-methyl-2-oxopentanoate | cytosol | 1.1.1.86 | VN23_RS19315 | -
3-Isopropylmalate:NAD+ oxidoreductase | NAD + 3-Isopropylmalate <=> NADH + H+ + 2-isopropyl-3-oxosuccinate | cytosol | 1.1.1.85 | VN23_RS03885 | -
(R)-2,3-Dihydroxy-3-methylpentanoate hydro-lyase | 2,3-Dihydroxy-3-methylvalerate => H2O + 3MOP | cytosol | 4.2.1.9 | VN23_RS00335 | -
(R)-2,3-Dihydroxy-3-methylbutanoate:NADP+ oxidoreductase (isomerizing) | NADP + 2,3-Dihydroxy-isovalerate <=> NADPH + H+ + 2-Oxo-3-hydroxyisovalerate | cytosol | 1.1.1.86 | VN23_RS19315 | -